Abscisate biosynthesis in Edaphochlamys debaryana

Class: Plant hormone biosynthesis. Proteins placed by automatic annotation (unreviewed entries).

Other members. Genes: HYH03_007749 (A0A836BYZ2)
